Pathway: Sesquiterpenoid and triterpenoid biosynthesis - Streptomyces tirandamycinicus
KEGG pathway stir00909
Organism: Streptomyces tirandamycinicus (Prokaryotes > Bacteria > Actinomycetota > Streptomyces)
The steps and any description are KEGG's general ones. This genome's genes are matched to them by orthology.
Class: Metabolism > Metabolism of terpenoids and polyketides

## Reactions
Squalene <=> Diploptene (R07322, EC 5.4.99.17). Catalysed by squalene-hopene/tetraprenyl-beta-curcumene cyclase: shc (DDW44_27260).
Squalene => Diplopterol. Squalene + H2O <=> Diplopterol (R07323, EC 4.2.1.129). Catalysed by squalene-hopene/tetraprenyl-beta-curcumene cyclase: shc.
trans,trans-Farnesyl diphosphate => (1E,4S,5E,7R)-Germacra-1(10),5-dien-11-ol. trans,trans-Farnesyl diphosphate + H2O <=> (1E,4S,5E,7R)-Germacra-1(10),5-dien-11-ol + Diphosphate (R07647, EC 4.2.3.22). Catalysed by germacradienol/geosmin synthase: DDW44_29705.
(1E,4S,5E,7R)-Germacra-1(10),5-dien-11-ol => Geosmin. (1E,4S,5E,7R)-Germacra-1(10),5-dien-11-ol + H2O <=> Geosmin + Acetone (R09487, EC 4.1.99.16). Catalysed by germacradienol/geosmin synthase: DDW44_29705.
trans,trans-Farnesyl diphosphate => (-)-Germacrene D. trans,trans-Farnesyl diphosphate <=> (-)-Germacrene D + Diphosphate (R07648, EC 4.2.3.75). Catalysed by germacradienol/geosmin synthase: DDW44_29705.
